Protein homeostasis > ubiquitin-proteasome system > ubiquitin-fold protein conjugation > UFM conjugation > UFM-ligase E3 protein
Anthoceros agrestis, MapMan bin assignment (PLAZA 5.0)

Identifier: 19.2.2.6.4
Parent bin: Protein homeostasis > ubiquitin-proteasome system > ubiquitin-fold protein conjugation > UFM conjugation

Genes assigned to this bin (1):
- AagrBONN_evm.TU.Sc2ySwM_228.2492
